Pathway: Butanoate metabolism - Thermoclostridium stercorarium subsp. stercorarium DSM 8532
KEGG pathway css00650
Organism: Thermoclostridium stercorarium subsp. stercorarium DSM 8532 (Prokaryotes > Bacteria > Clostridia > Thermoclostridium)
Projected from a reference pathway through KEGG orthologs, so not all of it need apply to this organism.
Class: Metabolism > Carbohydrate metabolism

Reactions:
Pyruvate => (S)-2-Acetolactate. (S)-2-Acetolactate + CO2 <=> 2 Pyruvate (R00226, EC 2.2.1.6). Catalysed by acetolactate synthase I/II/III large subunit: ilvB (Cst_c13820); acetolactate synthase I/III small subunit: ilvH (Cst_c13800).
Pyruvate => Acetyl-CoA. 2 Reduced ferredoxin + Acetyl-CoA + CO2 + 2 H+ <=> 2 Oxidized ferredoxin + Pyruvate + CoA (R01196, EC 1.2.7.1, 1.2.7.11). Catalysed by 2-oxoglutarate/2-oxoacid ferredoxin oxidoreductase subunit alpha: vorB (Cst_c12450); 2-oxoglutarate/2-oxoacid ferredoxin oxidoreductase subunit beta: vorA (Cst_c12460); pyruvate-ferredoxin/flavodoxin oxidoreductase: nifJ1 (Cst_c06770), nifJ2 (Cst_c14530).
Butanal => Butanoyl-CoA. Butanal + CoA + NAD+ <=> Butanoyl-CoA + NADH + H+ (R01172, EC 1.2.1.10). Catalysed by acetaldehyde dehydrogenase / alcohol dehydrogenase: adhE (Cst_c18840).
Glutaconyl-1-CoA => Crotonoyl-CoA. Glutaconyl-1-CoA <=> Crotonoyl-CoA + CO2 (R03028, EC 1.3.8.6, 7.2.4.5). Catalysed by carboxybiotin decarboxylase: gcdB (Cst_c06330), oadB (Cst_c12080); glutaconyl-CoA/methylmalonyl-CoA decarboxylase subunit gamma: Cst_c11000; glutaconyl-CoA/methylmalonyl-CoA decarboxylase subunit delta: Cst_c06340.
